UDP-alpha-D-xylose biosynthesis in Enhydrobacter aerosaccus

Class: Nucleotide-sugar biosynthesis. Proteins placed by automatic annotation (unreviewed entries).

Other members. Genes: SAMN02745126_03775 (A0A1T4RHM9)
